One subsystem of 16bestgem Pythium ultimum, a genome-scale metabolic model of Globisporangium ultimum: 16 reactions and 16 genes.

- H+ + malonyl-CoA + stearoyl-CoA → 3-oxoicosanoyl-CoA + CO2 + CoA in the cytosol. 3-oxo-arachidoyl-CoA synthase, encoded by (PYU1_T009911 and PYU1_T010362) or (PYU1_T013462) or (PYU1_T009356 and PYU1_T000403 and PYU1_T006548) or (PYU1_T008801) or (PYU1_T009356 and PYU1_T006548) or (PYU1_T000403).
- 3-oxoicosanoyl-CoA + NADPH + H+ → (3R)-3-hydroxy-arachidoyl-CoA + NADP+ in the cytosol. 3-oxo-arachidoyl-CoA reductase, encoded by (PYU1_T012767) or (PYU1_T004641 and PYU1_T004642 and PYU1_T004640).
- (3R)-3-hydroxy-arachidoyl-CoA → trans-arachido-2-enoyl-CoA + H2O in the cytosol. (3R)-3-hydroxyacyl-CoA hydro-lyase, encoded by PYU1_T014262.
- trans-arachido-2-enoyl-CoA + NADPH + H+ → arachidoyl-CoA + NADP+ in the cytosol. trans-arachidon-2-enoyl-CoA reductase, encoded by (PYU1_T011497) or (PYU1_T012420) or (PYU1_T012418) or (PYU1_T001720).
- malonyl-CoA + arachidoyl-CoA + H+ → 3-oxobehenoyl-CoA + CO2 + CoA in the cytosol. 3-oxo-behenoyl-CoA synthase, encoded by (PYU1_T008801) or (PYU1_T009911 and PYU1_T010362) or (PYU1_T009356 and PYU1_T000403 and PYU1_T006548) or (PYU1_T013462) or (PYU1_T009356 and PYU1_T006548) or (PYU1_T000403).
- 3-oxobehenoyl-CoA + NADPH + H+ → (3R)-3-hydroxybehenoyl-CoA + NADP+ in the cytosol. 3-oxo-behenoyl-CoA reductase, encoded by (PYU1_T012767) or (PYU1_T004641 and PYU1_T004642 and PYU1_T004640).
- (3R)-3-hydroxybehenoyl-CoA → trans-docos-2-enoyl-CoA + H2O in the cytosol. (3R)-3-hydroxyacyl-CoA hydro-lyase, encoded by PYU1_T014262.
- trans-docos-2-enoyl-CoA + NADPH + H+ → docosanoyl-CoA + NADP+ in the cytosol. trans-docosan-2-enoyl-CoA reductase, encoded by (PYU1_T011497) or (PYU1_T012420) or (PYU1_T012418) or (PYU1_T001720).
- malonyl-CoA + docosanoyl-CoA + H+ → 3-oxolignoceroyl-CoA + CO2 + CoA in the cytosol. 3-oxo-lignoceronyl-CoA synthase, encoded by (PYU1_T009356 and PYU1_T000403 and PYU1_T006548) or (PYU1_T013462) or (PYU1_T009911 and PYU1_T010362) or (PYU1_T008801) or (PYU1_T009356 and PYU1_T006548) or (PYU1_T000403).
- 3-oxolignoceroyl-CoA + NADPH + H+ → (3R)-3-hydroxylignoceroyl-CoA + NADP+ in the cytosol. 3-oxo-lignoceroyl-CoA reductase, encoded by (PYU1_T012767) or (PYU1_T004641 and PYU1_T004642 and PYU1_T004640).
- (3R)-3-hydroxylignoceroyl-CoA → H2O + trans-lignocer-2-enoyl-CoA in the cytosol. (3R)-3-hydroxyacyl-CoA hydro-lyase, encoded by PYU1_T014262.
- trans-lignocer-2-enoyl-CoA + NADPH + H+ → lignoceroyl-CoA + NADP+ in the cytosol. trans-lignocero-2-enoyl-CoA reductase, encoded by (PYU1_T011497) or (PYU1_T012420) or (PYU1_T012418) or (PYU1_T001720).
- malonyl-CoA + lignoceroyl-CoA + H+ → 3-oxocerotoyl-CoA + CO2 + CoA in the cytosol. 3-oxo-cerotoyl-CoA synthase, encoded by (PYU1_T013462) or (PYU1_T008801) or (PYU1_T009356 and PYU1_T000403 and PYU1_T006548) or (PYU1_T009911 and PYU1_T010362) or (PYU1_T009356 and PYU1_T006548) or (PYU1_T000403).
- NADPH + H+ + 3-oxocerotoyl-CoA → (3R)-3-hydroxycerotoyl-CoA + NADP+ in the cytosol. 3-oxo-cerotoyl-CoA reductase, encoded by (PYU1_T012767) or (PYU1_T004641 and PYU1_T004642 and PYU1_T004640).
- (3R)-3-hydroxycerotoyl-CoA → trans-cerot-2-enoyl-CoA + H2O in the cytosol. (3R)-3-hydroxyacyl-CoA hydro-lyase, encoded by PYU1_T014262.
- trans-cerot-2-enoyl-CoA + NADPH + H+ → cerotoyl-CoA + NADP+ in the cytosol. trans-cerot-2-enoyl-CoA reductase, encoded by (PYU1_T011497) or (PYU1_T012420) or (PYU1_T012418) or (PYU1_T001720).

Genes: PYU1_T009911, PYU1_T010362, PYU1_T013462, PYU1_T009356, PYU1_T000403, PYU1_T006548, PYU1_T008801, PYU1_T012767, PYU1_T004641, PYU1_T004642, PYU1_T004640, PYU1_T014262, PYU1_T011497, PYU1_T012420, PYU1_T012418, PYU1_T001720

Subsystem: very long chain fatty acid biosynthesis II